L-homocysteine biosynthesis in Acidianus brierleyi

Class: Amino-acid biosynthesis. Proteins placed by automatic annotation (unreviewed entries).

Sub-pathway: L-homocysteine from S-adenosyl-L-homocysteine
Step 1 of 1: adenosylhomocysteinase (EC 3.13.2.1). Genes: ahcY (DFR85_07330, A0A2U9IEP5)
  S-adenosyl-L-homocysteine + H2O = L-homocysteine + adenosine [RHEA:21708]
